Dimethylallyl diphosphate biosynthesis in Mycobacterium basiliense

Class: Isoprenoid biosynthesis. Proteins placed by automatic annotation (unreviewed entries).

Sub-pathway: dimethylallyl diphosphate from (2E)-4-hydroxy-3-methylbutenyl diphosphate
Step 1 of 1: 4-hydroxy-3-methylbut-2-enyl diphosphate reductase (EC 1.17.7.4). Genes: ispH (MB901379_03814, A0A3S4BKJ0)
  isopentenyl diphosphate + 2 oxidized [2Fe-2S]-[ferredoxin] + H2O = (2E)-4-hydroxy-3-methylbut-2-enyl diphosphate + 2 reduced [2Fe-2S]-[ferredoxin] + 2 H(+) [RHEA:24488]
  dimethylallyl diphosphate + 2 oxidized [2Fe-2S]-[ferredoxin] + H2O = (2E)-4-hydroxy-3-methylbut-2-enyl diphosphate + 2 reduced [2Fe-2S]-[ferredoxin] + 2 H(+) [RHEA:24825]
